# Phototransduction - Tyto alba (Barn owl)
KEGG pathway tala04744
Organism: Tyto alba (Barn owl) (Eukaryotes > Animals > Birds > Strigiformes)
The steps and any description are KEGG's general ones. This genome's genes are matched to them by orthology.
Class: Organismal Systems > Sensory system

Interactions and regulation (reference wiring, genes placed by orthology)
* Key: -> activation, -| inhibition, => induced expression, =| repressed expression, --- binding, -+- dissociation, ..> indirect effect, -/- lost interaction, ... state change.
* Calcium cation --- GUCA1B group (GUCA1B, GUCA1C, 104356630 [GUCA1], 104359924 [GUCA1])
* GUCA1B group -| GUCY2F
* GUCY2F -> 3',5'-Cyclic GMP
* Calcium cation --- CALML4 group (CALML4, CALM1, CALM2, CALM3, 116960114 [CALM])
* CALML4 group -| CNGA1/CNGB1
* 3',5'-Cyclic GMP --- CNGA1/CNGB1
* GRK7 -| RHO/104365014 [RHO] (phosphorylation)
* RHO/104365014 [RHO] -> GNAT2/GNAT1/GNB1
* GNAT2/GNAT1/GNB1 -> PDE6B/PDE6G
* SAG -| RHO/104365014 [RHO]
* RGS9 -| GNAT2/GNAT1/GNB1
* Magnesium cation --- GUCA1B group
* GUCA1B group -> GUCY2F
* RHO/104365014 [RHO] --- 11-cis-Retinal
* Retinal --- RHO/104365014 [RHO]
* 3',5'-Cyclic GMP -+- CNGA1/CNGB1

Genes
* 104365014: LOW QUALITY PROTEIN: green-sensitive opsin-like [K04250]
* RHO (104369389): rhodopsin [K04250]
* GRK7 (104367186): rhodopsin kinase GRK7 [K00909; EC 2.7.11.14]
* SAG (104361113): S-arrestin isoform X1 [K19627]
* GNAT2 (104364862): guanine nucleotide-binding protein G(t) subunit alpha-2 [K04631]
* GNAT1 (116964487): guanine nucleotide-binding protein G(t) subunit alpha-1 [K04631]
* GNB1 (104366413): guanine nucleotide-binding protein G(I)/G(S)/G(T) subunit beta-1 [K04536]
* RGS9 (104366671): regulator of G-protein signaling 9 isoform X1 [K13765]
* PDE6B (104361350): LOW QUALITY PROTEIN: rod cGMP-specific 3',5'-cyclic phosphodiesterase subunit beta [K13756; EC 3.1.4.35]
* PDE6G (116960852): retinal rod rhodopsin-sensitive cGMP 3',5'-cyclic phosphodiesterase subunit gamma [K13759]
* GUCY2F (104356975): retinal guanylyl cyclase 2 isoform X1 [K12322; EC 4.6.1.2]
* 104356630: guanylyl cyclase-activating protein 1 [K08328]
* 104359924: guanylyl cyclase-activating protein 1 [K08328]
* GUCA1B (104365624): guanylyl cyclase-activating protein 2 [K08328]
* GUCA1C (116964744): guanylyl cyclase-activating protein 3 isoform X1 [K08328]
* SLC24A1 (104355866): sodium/potassium/calcium exchanger 1 isoform X1 [K13749]
* CALML4 (104355509): calmodulin-like protein 4 [K02183]
* CALM1 (104358913): calmodulin-1 [K02183]
* CALM2 (104359068): calmodulin-2 [K02183]
* 116960114: calmodulin, striated muscle [K02183]
* CALM3 (116965963): calmodulin-3 isoform X1 [K02183]
* CNGA1 (104358476): cGMP-gated cation channel alpha-1 [K04948]
* CNGB1 (104361548): cyclic nucleotide-gated cation channel beta-1 [K04952]
